# Oxidative phosphorylation - Candidatus Sulfidibacterium hydrothermale
KEGG pathway shyr00190
Organism: Candidatus Sulfidibacterium hydrothermale (Prokaryotes > Bacteria > Bacteroidota > Sulfidibacterium)
Projected from a reference pathway through KEGG orthologs, so not all of it need apply to this organism.
Class: Metabolism > Energy metabolism

Reactions
* Succinate + Quinone => Fumarate + Hydroquinone. Quinone + Succinate <=> Hydroquinone + Fumarate (R02164, EC 1.3.5.1). Catalysed by succinate dehydrogenase flavoprotein subunit: LA303_04885; succinate dehydrogenase iron-sulfur subunit: LA303_04890; succinate dehydrogenase cytochrome b subunit: LA303_04880.
* Ubiquinone + NADH + H+ => Ubiquinol + NAD+. Ubiquinone + NADH + H+ + 4 H+ <=> Ubiquinol + NAD+ + 4 H+ (R11945, EC 7.1.1.2). Catalysed by NADH-quinone oxidoreductase subunit B: LA303_01740; NADH-quinone oxidoreductase subunit C: LA303_01735; NADH-quinone oxidoreductase subunit D: LA303_01730; NADH-quinone oxidoreductase subunit H: LA303_01745; NADH-quinone oxidoreductase subunit M: LA303_01750; NADH-quinone oxidoreductase subunit N: LA303_01755.

Other genes on the map
* LA303_09995: cytochrome ubiquinol oxidase subunit I [K00425; EC 7.1.1.7]
* LA303_10000: cytochrome d ubiquinol oxidase subunit II [K00426; EC 7.1.1.7]
* atpA (LA303_12930): F0F1 ATP synthase subunit alpha [K02111; EC 7.1.2.2, 7.2.2.1]
* atpD (LA303_12755): F0F1 ATP synthase subunit beta [K02112; EC 7.1.2.2, 7.2.2.1]
* atpG (LA303_12925): ATP synthase F1 subunit gamma [K02115]
* atpH (LA303_12935): ATP synthase F1 subunit delta [K02113]
* atpC (LA303_12760): ATP synthase F1 subunit epsilon [K02114]
* atpB (LA303_12955): F0F1 ATP synthase subunit A [K02108]
* atpF (LA303_12940): F0F1 ATP synthase subunit B [K02109]
* atpE (LA303_12950): ATP synthase F0 subunit C [K02110]
* LA303_00050: inorganic pyrophosphatase [K01507; EC 3.6.1.1]
* LA303_13425: inorganic diphosphatase [K01507; EC 3.6.1.1]
* ppk1 (LA303_07035): polyphosphate kinase 1 [K00937; EC 2.7.4.1]
* ppk2 (LA303_08200): polyphosphate kinase 2 [K22468; EC 2.7.4.34]

Modules complete in this genome
* F-type ATPase, prokaryotes and chloroplasts (M00157)
